PlantSEED subsystem: Phosphatidylcholine biosynthesis

Organism: Eucalyptus grandis. PlantSEED functional roles with their genes and reactions; genes were assigned by protein similarity to curated Arabidopsis enzymes.

Choline kinase (EC 2.7.1.32)
  genes: Eucgr.G00961.1, Eucgr.G03204.1, Eucgr.F04176.1
  ATP + Choline <=> ADP + H+ + Phosphocholine
Cholinephosphate cytidylyltransferase (EC 2.7.7.15)
  genes: Eucgr.D00020.1, Eucgr.A00914.1
  CTP + H+ + Phosphocholine <=> PPi + CDPcholine
Diacylglycerol cholinephosphotransferase (EC 2.7.8.2)
  genes: Eucgr.G02395.1
  CDPcholine + 1,2-Diacyl-sn-glycerol <=> CMP + H+ + Lecithin
Phosphoethanolamine N-methyltransferase (EC 2.1.1.103)
  genes: Eucgr.B00946.1
  S-Adenosyl-L-methionine + Phosphoethanolamine <=> S-Adenosyl-homocysteine + H+ + N-Methylethanolamine phosphate
  S-Adenosyl-homocysteine + H+ + Phosphocholine => S-Adenosyl-L-methionine + Phosphodimethylethanolamine
  S-Adenosyl-L-methionine + N-Methylethanolamine phosphate <=> S-Adenosyl-homocysteine + H+ + Phosphodimethylethanolamine
Phosphatidyl-N-methylethanolamine N-methyltransferase (EC 2.1.1.71)
  genes: Eucgr.F03958.1
  S-Adenosyl-L-methionine + CPD-160 <=> S-Adenosyl-homocysteine + H+ + Lecithin
  S-Adenosyl-L-methionine + CPD-405 <=> S-Adenosyl-homocysteine + H+ + CPD-160

Class: Lipids

MetaCyc pathways covered: phosphatidylcholine biosynthesis I; phosphatidylcholine biosynthesis II; phosphatidylcholine biosynthesis III; phosphatidylcholine biosynthesis IV